L-methionine biosynthesis via salvage pathway in Aliicoccus persicus

Class: Amino-acid biosynthesis. Proteins placed by automatic annotation (unreviewed entries).

Sub-pathway: S-methyl-5-thio-alpha-D-ribose 1-phosphate from S-methyl-5'-thioadenosine (hydrolase route)
Step 1 of 2: adenosylhomocysteine nucleosidase (EC 3.2.2.9). Genes: SAMN05192557_0505 (A0A662Z199)
  5'-deoxyadenosine + H2O = 5-deoxy-D-ribose + adenine [RHEA:29859]
